Organism: Zea mays CML228
Source: MaizeGDB_E2P2_CML228 E2P2 pathway table (computationally predicted pathway/genome database)

Reaction steps:
1. H+ + H2O + cytidine => uridine + ammonium (EC 3.5.4.5)
   enzyme: cytidine deaminase, encoded by Zm00022ab156650, Zm00022ab367750
2. uridine + ATP => H+ + UMP + ADP (EC 2.7.1.48)
   enzyme: uridine/cytidine kinase, encoded by Zm00022ab037050, Zm00022ab103250, Zm00022ab136880, Zm00022ab212650, Zm00022ab232490, Zm00022ab256140, Zm00022ab426980, Zm00022ab427000, Zm00022ab453430
3. cytidine + ATP => CMP + ADP + H+ (EC 2.7.1.48, 2.7.1.213)
   no enzyme is linked to this step in the database

Genes (11): Zm00022ab156650, Zm00022ab367750, Zm00022ab037050, Zm00022ab103250, Zm00022ab136880, Zm00022ab212650, Zm00022ab232490, Zm00022ab256140, Zm00022ab426980, Zm00022ab427000, Zm00022ab453430

Pathway name: pyrimidine ribonucleosides salvage I

Identifier: PWY-7193
Pathway class: Pyrimidine Nucleotide Salvage
Linked pathways: CMP -> CMP phosphorylation; UMP -> UTP and CTP de novo biosynthesis
Evidence in the reference record: experimental

Summary (from the reference record of this pathway):
General Background The essential ribonucleoside triphosphates (UTP and CTP) can be synthesized either de novo (see superpathway of pyrimidine ribonucleotides de novo biosynthesis) or by utilizing free pyrimidine bases (uracil and cytosine) or their nucleosides (uridine and cytidine) by importing them from the environment. Both free bases and nucleosides can be imported into the cell by specialized transporters [PMID 8982282, 22616996, 22857534]. On the other hand, nucleotides (which are phosphorylated) can not be imported due to their negative charge, and thus can not be salvaged from the environment. Salvage is very important for many types of organisms and cells. Studies with the plant Arabidopsis thaliana showed that uracil salvage is necessary for early development [PMID 19563437] and that uridine salvage plays a crucial role in photoassimilate allocation and partioning [PMID 21828290]. The inability to salvage uracil caused a light-dependent dramatic pale-green to albino phenotype, dwarfism and the inability to produce viable progeny in loss-of-function mutants [PMID 19563437]. In mammals it is generally accepted that only the liver and kidney maintain de novo pyrimidine and purine synthesis, and supply other tissues and organs, including the brain, with pyrimidine nucleosides (mainly uridine) and purine nucleosides and bases for nucleotide synthesis [PMID 11782482, 15772079, 16769123]. Any of the pyrimidine bases and pyrimidine nucleosides can in theory serve as a total source of pyrimidine for ribonucleoside triphosphates biosynthesis (and subsequently for deoxyribonucleoside triphosphates synthesis). It is well documented that yeast prefer to salvage nucleobases, while animals prefer the salvage of nucleosides. About This Pathway The key enzyme in this salvage pathway is uridine-cytidine kinase (also known as uridine kinase, EC 2.7.1.48). This enzyme catalyzes the phosphorylation of the nucleosides uridine and cytidine to their monophosphate forms. The enzyme is found in archaea, bacteria, fungi, plants and animals, although some differences exists among the enzymes. For example, the enzyme from Escherichia coli prefers GTP as the phosphate donor [PMID 211379], while the mammalian enzyme prefers ATP. The enzymes from Arabidopsis thaliana are dual-domain proteins, with the second domain resembling EC 2.4.2.9, uracil phosphoribosyltransferase, although they were shown to lack such activity [PMID 19563437]. Another enzyme that participates in the salvage of nucleosides is cytidine deaminase (EC 3.5.4.5). It has been shown in Escherichia coli that exogenously supplied cytidine is not directly converted to CMP. Instead, a very active cytidine deaminase converts it rapidly to uridine, which is phosphorylated to UMP, and eventually converted to UTP and CTP. However, exogenously supplied cytidine will be phosphorylated to CMP if cytidine deaminase is blocked by mutation. This pathway was shown to be the exclusive pyrimidine ribonucleoside salvage pathway operating in potato tubers [PMID 12244448].
